Phospholipid metabolism in Pocillopora damicornis

Class: Lipid metabolism. Proteins placed by automatic annotation (unreviewed entries).

Other members. Genes: pdam_00004832 (A0A3M6U9I4), pdam_00004833 (A0A3M6U9Q2), pdam_00009090 (A0A3M6V2Y7)
